A KEGG organism pathway
Organism: Aquihabitans sp. G128 (Prokaryotes > Bacteria > Actinomycetota > Aquihabitans)
Projected from a reference pathway through KEGG orthologs, so not all of it need apply to this organism.

Reaction sequence 1
1. D-Fructose 6-phosphate <=> D-Mannose 6-phosphate. D-Mannose 6-phosphate <=> D-Fructose 6-phosphate (R00772, EC 5.3.1.8). Catalysed by mannose-6-phosphate isomerase: manA (KSP35_03650); glucose/mannose-6-phosphate isomerase: KSP35_08515.
2. D-Mannose 6-phosphate <=> D-Mannose 1-phosphate (R01818, EC 5.4.2.8). Catalysed by phosphomannomutase: manB (KSP35_08525), KSP35_10915; phosphomannomutase / phosphoglucomutase: KSP35_03995; mannose-1-phosphate guanylyltransferase / phosphomannomutase: KSP35_04000.
3. D-Mannose 1-phosphate => GDP-mannose. GTP + D-Mannose 1-phosphate <=> Diphosphate + GDP-mannose (R00885, EC 2.7.7.13). Catalysed by mannose-1-phosphate guanylyltransferase: KSP35_00860; mannose-1-phosphate guanylyltransferase / phosphomannomutase: KSP35_04000.

Reaction sequence 2 (genes listed for only part of it)
1. GDP-mannose => GDP-4-dehydro-6-deoxy-D-mannose. Reaction R00888. No gene is listed for this step.
2. GDP-4-dehydro-6-deoxy-D-mannose <=> GDP-6-deoxy-D-mannose. GDP-6-deoxy-D-mannose + NAD+ <=> GDP-4-dehydro-6-deoxy-D-mannose + NADH + H+ (R03397, EC 1.1.1.281). Catalysed by GDP-4-dehydro-6-deoxy-D-mannose reductase: KSP35_08645. Alternatively: GDP-6-deoxy-D-mannose + NADP+ <=> GDP-4-dehydro-6-deoxy-D-mannose + NADPH + H+ (R03399, EC 1.1.1.281). Catalysed by GDP-4-dehydro-6-deoxy-D-mannose reductase: KSP35_08645.

Further reactions
- GDP-4-dehydro-6-deoxy-D-mannose => GDP-L-fucose. GDP-L-fucose + NADP+ <=> GDP-4-dehydro-6-deoxy-D-mannose + NADPH + H+ (R05692, EC 1.1.1.271). Catalysed by GDP-L-fucose synthase: KSP35_00835.
- D-Fructose 6-phosphate => D-Fructose 1,6-bisphosphate. ATP + D-Fructose 6-phosphate <=> ADP + D-Fructose 1,6-bisphosphate (R00756, EC 2.7.1.11). Catalysed by ATP-dependent phosphofructokinase / diphosphate-dependent phosphofructokinase: KSP35_05680.
- D-Fructose 1,6-bisphosphate => D-Fructose 6-phosphate. D-Fructose 1,6-bisphosphate + H2O <=> D-Fructose 6-phosphate + Orthophosphate (R00762, EC 3.1.3.11). Catalysed by fructose-1,6-bisphosphatase II: glpX (KSP35_10420).
- D-Fructose 6-phosphate <=> D-Fructose 1,6-bisphosphate. Diphosphate + D-Fructose 6-phosphate <=> Orthophosphate + D-Fructose 1,6-bisphosphate (R00764, EC 2.7.1.90). Catalysed by ATP-dependent phosphofructokinase / diphosphate-dependent phosphofructokinase: KSP35_05680.
- D-Glyceraldehyde 3-phosphate <=> Glycerone phosphate (R01015, EC 5.3.1.1). Catalysed by triosephosphate isomerase (TIM): tpiA (KSP35_02410).
- L-Fuculose 1-phosphate => (S)-Lactaldehyde + Glycerone phosphate. L-Fuculose 1-phosphate <=> Glycerone phosphate + (S)-Lactaldehyde (R02262, EC 4.1.2.17). Catalysed by L-fuculose-phosphate aldolase: KSP35_14205.
- D-Allose 6-phosphate <=> D-Allulose 6-phosphate (R09030, EC 5.3.1.6). Catalysed by ribose 5-phosphate isomerase B: rpiB (KSP35_10510).

Name of this pathway: Fructose and mannose metabolism - Aquihabitans sp. G128
KEGG pathway aqz00051
Class: Metabolism > Carbohydrate metabolism

Modules complete in this genome
- GDP-Man biosynthesis, Fru-6P => GDP-Man (M01000)
